Organism: Acinetobacter gerneri DSM 14967 = CIP 107464 = MTCC 9824. Proteins placed by automatic annotation (unreviewed entries).

Member: glycine hydroxymethyltransferase (EC 2.1.2.1). Genes: glyA (F960_01223, N8ZSN0)
  (6R)-5,10-methylene-5,6,7,8-tetrahydrofolate + glycine + H2O = (6S)-5,6,7,8-tetrahydrofolate + L-serine [RHEA:15481]
Member: methylenetetrahydrofolate reductase (NADH) (EC 1.5.1.54); methylenetetrahydrofolate reductase [NAD(P)H] (EC 1.5.1.20). Genes: F960_03313 (N8Y7B6), F960_02361 (N8ZHU9)
  (6S)-5-methyl-5,6,7,8-tetrahydrofolate + NAD(+) = (6R)-5,10-methylene-5,6,7,8-tetrahydrofolate + NADH + H(+) [RHEA:19821]
Member: methenyltetrahydrofolate cyclohydrolase (EC 3.5.4.9); methylenetetrahydrofolate dehydrogenase (NADP(+)) (EC 1.5.1.5). Genes: folD (F960_01166, N8ZL11)
  (6R)-5,10-methenyltetrahydrofolate + H2O = (6R)-10-formyltetrahydrofolate + H(+) [RHEA:23700]
  (6R)-5,10-methylene-5,6,7,8-tetrahydrofolate + NADP(+) = (6R)-5,10-methenyltetrahydrofolate + NADPH [RHEA:22812]

Pathway: tetrahydrofolate interconversion (one-carbon metabolism) in Acinetobacter gerneri DSM 14967 = CIP 107464 = MTCC 9824.
